choline biosynthesis I

Organism: Theobroma cacao
Source: CocoaCyc enzyme list, placed on PMN pathways by enzyme name (computationally predicted pathway/genome database)

Identifier: PWY-3385
Pathway class: Choline Biosynthesis
Part of: superpathway of choline biosynthesis
Linked pathways: phosphocholine -> choline biosynthesis III; choline -> glycine betaine biosynthesis III (plants)
Evidence in the reference record: computational
References: PMID 7748903

Summary (from the reference record of this pathway):
General information: Choline is a fundamental metabolite in plants because of its contribution to the synthesis of the membrane phospholipid phosphatidylcholine, which accounts for 40 to 60% of lipids in non-plastid plant membranes [PMID 12215503]. Choline is also a precursor for the formation of glycine betaine (glycine betaine biosynthesis III (plants)) in certain plants such as spinach, where this osmoprotectant is accumulated and confers also tolerance to salinity, drought, and other environmental stresses. In addition choline has been recognized as an essential nutrient for humans [PMID 11481443]. The choline biosynthetic pathway enables plants to decouple choline synthesis from lipid metabolism (Kennedy pathway - diacylglycerol and triacylglycerol biosynthesis) and provides them with the metabolic flexibility to adapt to environmental conditions where large and variable amounts of choline are beneficial for survival [PMID 11461929]. Pathway information: The first step in choline biosynthesis is the direct decarboxylation of serine to ethanolamine [PMID 11461929], which is catalyzed by a serine decarboxylase unique to plants [PMID 14634155]. Ethanolamine is widely recognized as the entrance compound to choline biosynthesis. The synthesis of choline from ethanolamine may take place at three parallel pathways, where three consecutive N-methylation steps are carried out either on free bases, phospho-bases, or phosphatidyl-bases [PMID 11481443]. Although choline biosynthesis accommodates different pathways in plants, most of them share the enzymatic step forming phosphoethanolamine. The N-methylation, catalyzed by the phosphoethanolamine N-methyltransferase (PEAMT), is considered to be the committing step exerting a major control over flux throughout the pathway. It has been demonstrated that the PEAMT of spinach catalyzes all three N-methylations necessary to yield phosphocholine. The confirmed intermediates of this pathway have been determined as monomethyl- and dimethylphosphoethanolamine [PMID 10799484]. However, Weretilnyk and coworkers [PMID 12228655] argued that the N-methylation of those three steps may be exercised by two different enzymes as they found a different behavior of the enzyme(s) in response to different light settings. The pathway displayed (methylation pathway) represents the main biosynthetic route as found in the chenopods family. The N-methylation may also occur species-specific on the free-base level or the phosphatidyl-base level as shown for soybean, castor bean and barley. Consequently, it has been assumed that the reactions embedded in the nucleotide and methylation pathways may be two characteristics of one overall phosphoaminoalcohol pathway for the formation of phosphatidylcholine in plants. The further metabolic fate of phosphocholine is also species-specific. Phosphocholine can either be directly dephosphorylated to release choline as observed in spinach [PMID 12232019] or incorporated into phosphatidylcholine with the subsequent release of choline, as in tobacco [PMID 10806254]. It has also been suggested that the hydrolization of sinapine yielding sinapic acid and cholin (sinapate ester biosynthesis) may contribute to the content of free choline in plants. The biosynthesis of choline appears to be regulated by a feedback response of phosphocholine inhibiting its own synthesis by decreasing N-methyltransferase (PEAMT) activities involved in the pathway [PMID 10799484]. Pre-growth of carrot and soybean suspension cells as well as Lemna paucicostata in choline enriched culture medium caused a significant decrease of methylated derivatives of phosphoethanolamine. In contrast, the activity of PEAMT was considerably increased when plants were exposed to salt stress [PMID 10799484] [PMID 12232019], which is consistent with the high demand for choline as osmoprotectant precursor in such plants.

Reaction steps:
1. H+ + L-serine => ethanolamine + CO2 (EC 4.1.1; RXN-5641)
   no enzyme is linked to this step in the database
2. ethanolamine + ATP => H+ + O-phosphoethanolamine + ADP (EC 2.7.1.82; ETHANOLAMINE-KINASE-RXN)
   enzyme: ethanolamine kinase, encoded by Thecc.10G140500, Thecc.09G124100, Thecc.08G160300
3. S-adenosyl-L-methionine + O-phosphoethanolamine => H+ + S-adenosyl-L-homocysteine + N-methylethanolamine phosphate (EC 2.1.1.103; 2.1.1.103-RXN)
   enzyme: phosphoethanolamine N-methyltransferase, encoded by Thecc.10G039400, Thecc.05G142200, Thecc.03G054900, Thecc.04G256500, Thecc.04G020900
4. S-adenosyl-L-methionine + N-methylethanolamine phosphate => H+ + N-dimethylethanolamine phosphate + S-adenosyl-L-homocysteine (EC 2.1.1.103; RXN-5642)
   no enzyme is linked to this step in the database
5. S-adenosyl-L-methionine + N-dimethylethanolamine phosphate => H+ + phosphocholine + S-adenosyl-L-homocysteine (EC 2.1.1.103; RXN-5643)
   no enzyme is linked to this step in the database
6. phosphocholine + H2O => choline + phosphate (EC 3.1.3.75; RXN-5647; location: periplasm (sensu Gram-negative Bacteria))
   enzyme: phosphocholine phosphatase, encoded by Thecc.07G093900, Thecc.06G108800, Thecc.06G110700, Thecc.06G108700, Thecc.06G110600

Genes (13): Thecc.10G140500, Thecc.09G124100, Thecc.08G160300, Thecc.10G039400, Thecc.05G142200, Thecc.03G054900, Thecc.04G256500, Thecc.04G020900, Thecc.07G093900, Thecc.06G108800, Thecc.06G110700, Thecc.06G108700, Thecc.06G110600
